Organism: Rattus norvegicus
Source: TargetScanHuman 8.0
Method: default predictions from seed matches in 3' UTRs; a lower score predicts stronger repression; sites lie in this species' sequence aligned to the human 3' UTR, and genes are matched by the human symbol

Cumulative weighted context++ score -0.4 or lower (103):
- Adam23 (ADAM metallopeptidase domain 23)
- Adcy3 (adenylate cyclase 3)
- Adrb1 (adrenoceptor beta 1)
- Ankrd44 (ankyrin repeat domain 44)
- Armc1 (armadillo repeat containing 1)
- Arrdc3 (arrestin domain containing 3)
- Aspn (asporin)
- Atxn3 (ataxin 3)
- Bcat2 (branched chain amino acid transaminase 2)
- Bsdc1 (BSD domain containing 1)
- Btg2 (BTG anti-proliferation factor 2)
- C16orf52
- Cbln4 (cerebellin 4 precursor)
- Ccnc (cyclin C)
- Cd69 (Cd69 molecule)
- Cdca7l (cell division cycle associated 7 like)
- Cep41 (centrosomal protein 41)
- Cic (capicua transcriptional repressor)
- Cldn11 (claudin 11)
- Cnep1r1 (CTD nuclear envelope phosphatase 1 regulatory subunit 1)
- Cpeb3 (cytoplasmic polyadenylation element binding protein 3)
- Cpeb4 (cytoplasmic polyadenylation element binding protein 4)
- Dcaf6 (DDB1 and CUL4 associated factor 6)
- Dhx32 (DEAH-box helicase 32 (putative))
- Dkk3 (dickkopf WNT signaling pathway inhibitor 3)
- Dnajb9 (DnaJ heat shock protein family (Hsp40) member B9)
- Dnajc4 (DnaJ heat shock protein family (Hsp40) member C4)
- Dscaml1 (DS cell adhesion molecule-like 1)
- Dstyk (dual serine/threonine and tyrosine protein kinase)
- Dus2 (dihydrouridine synthase 2)
- Dusp5 (dual specificity phosphatase 5)
- Eif4g2 (eukaryotic translation initiation factor 4, gamma 2)
- Ergic2 (ERGIC and golgi 2)
- Evx2 (even-skipped homeobox 2)
- Exoc5 (exocyst complex component 5)
- Fam135a (family with sequence similarity 135, member A)
- Fbxw7 (F-box and WD repeat domain containing 7)
- Fmr1 (fragile X messenger ribonucleoprotein 1)
- Fnip1 (folliculin interacting protein 1)
- Foxn2 (forkhead box N2)
- G3bp2 (G3BP stress granule assembly factor 2)
- Glra1 (glycine receptor, alpha 1)
- Gpr180 (G protein-coupled receptor 180)
- Gramd2b (GRAM domain containing 2B)
- Hand1 (heart and neural crest derivatives expressed 1)
- Hand2 (heart and neural crest derivatives expressed 2)
- Herpud2 (HERPUD family member 2)
- Hipk3 (homeodomain interacting protein kinase 3)
- Hps6 (HPS6, biogenesis of lysosomal organelles complex 2 subunit 3)
- Isca1 (iron-sulfur cluster assembly 1)
- Josd1 (Josephin domain containing 1)
- Kat2b (lysine acetyltransferase 2B)
- Klf4 (KLF transcription factor 4)
- Lhfpl2 (LHFPL tetraspan subfamily member 2)
- Lurap1l (leucine rich adaptor protein 1-like)
- Man2a1 (mannosidase, alpha, class 2A, member 1)
- Map2k4 (mitogen activated protein kinase kinase 4)
- Mia3 (MIA SH3 domain ER export factor 3)
- Myo1b (myosin Ib)
- Nefm (neurofilament medium chain)
- Nfib (nuclear factor I/B)
- Nkx2-3 (NK2 homeobox 3)
- Nsmf (NMDA receptor synaptonuclear signaling and neuronal migration factor)
- Oaz3 (ornithine decarboxylase antizyme 3)
- P3h3 (prolyl 3-hydroxylase 3)
- Pcolce2 (procollagen C-endopeptidase enhancer 2)
- Pias4 (protein inhibitor of activated STAT, 4)
- Pkdcc (protein kinase domain containing, cytoplasmic)
- Plekhb2 (pleckstrin homology domain containing B2)
- Plekhm1 (pleckstrin homology and RUN domain containing M1)
- Ppp1r37 (protein phosphatase 1, regulatory subunit 37)
- Ptar1 (protein prenyltransferase alpha subunit repeat containing 1)
- Rap1b (RAP1B, member of RAS oncogene family)
- Rev3l (REV3 like, DNA directed polymerase zeta catalytic subunit)
- Rgs17 (regulator of G-protein signaling 17)
- Rhpn2 (rhophilin, Rho GTPase binding protein 2)
- Rnf38 (ring finger protein 38)
- Rnf4 (ring finger protein 4)
- Rrn3 (RNA polymerase I transcription factor RRN3)
- Rsbn1 (round spermatid basic protein 1)
- Sertad3 (SERTA domain containing 3)
- Slc12a5 (solute carrier family 12 member 5)
- Slc25a32 (solute carrier family 25 member 32)
- Slx4 (SLX4 structure-specific endonuclease subunit)
- Snn (stannin)
- Spryd4 (SPRY domain containing 4)
- Srpra (SRP receptor subunit alpha)
- Ssbp3 (single stranded DNA binding protein 3)
- Syndig1 (synapse differentiation inducing 1)
- Tafa1 (TAFA chemokine like family member 1)
- Tagap (T-cell activation RhoGTPase activating protein)
- Tcf21 (transcription factor 21)
- Tef (TEF transcription factor, PAR bZIP family member)
- Tent4a (terminal nucleotidyltransferase 4A)
- Tmem229a (transmembrane protein 229A)
- Tob1 (transducer of ErbB-2.1)
- Ube2w (ubiquitin-conjugating enzyme E2W)
- Ube2z (ubiquitin-conjugating enzyme E2Z)
- Ugp2 (UDP-glucose pyrophosphorylase 2)
- Usp28 (ubiquitin specific peptidase 28)
- Wasl (WASP like actin nucleation promoting factor)
- Wwp2 (WW domain containing E3 ubiquitin protein ligase 2)
- Zfp287 (zinc finger protein 287)

Score from -0.4 to -0.2 (247):
Nfix, Ankib1, Pcgf3, Kalrn, St13, Glyr1, Synj1, Slc6a1, Phf3, Zc2hc1a, Slc25a51, Pax3, Nsmaf, Foxp2, Lrrc4, C20orf194, Pik3r3, Xylt2, C21orf91, Necap1, Fosl2, Sesn3, Ccne2, Nkx2-4, Zdhhc5,
Itga5, Bcl2l11, Mef2d, Gata6, Gata2, Tmcc1, Ccnjl, Mgll, Atp8b1, Rnf180, Ddx3y, Chmp7, Smad7, Esrrg, Golga4, Zfc3h1, Hivep1, Slc25a36, KIAA1109, Per2, Pdxdc1, Col1a2, Rbfox2, Tmem184b, Mylip,
Cdc27, Plekha1, Peak1, Fhl3, Mcfd2, Caln1, Polk, Cacna1i, Slc32a1, Nrf1, Has2, Bcl11b, Dusp10, Pten, Golga1, Prkaa2, Baz2b, Ptger4, Fcho2, Slc24a3, ZNF804B, Rgs3, Adamtsl3, Fam110b, Ikzf4,
Ppp1r12c, Cask, Gxylt1, En2, Fhip1b, Slc17a6, Pde10a, Lcor, KIAA1432, Tsc1, Itpr1, Tob2, Dpp10, Cd2ap, Itgav, Clk3, St6gal2, Kcna1, Sun1, Gpm6a, Phlpp2, Insl5, PCDH11Y, Pafah1b1, Nefh,
Dock9, Eif1, Aida, Trak2, Kmt5b, Sik1, Rbm47, Hmx3, Osbpl5, Skor1, Sgpp1, Dusp1, Cadm2, Gpr137c, Zeb2, Lbx1, Zfp804a, Tmem87a, Klhl15, Hycc2, Casd1, Arf1, Drgx, Aatk, Glb1l2,
Moap1, Ppp1r12a, Atp2a2, Dnajb12, Cdkn1c, Serpinf1, Nova1, Mtf1, Lin28a, Npnt, Grhl1, Prdm13, Rabgap1l, Elovl4, Tead1, Bsn, Csmd3, Sdc2, Adm, Mtmr7, Rad21, Cntn1, Dab2ip, Rfx1, Sox4,
C11orf24, Cpeb2, Lats2, Prkar2b, Gap43, Creb1, Nr4a3, Itga8, Ddit4, Dennd4b, Eomes, Stx17, Aars1, Tmem255a, Fndc3b, Pax9, Cops2, Phtf2, Sphk2, Kbtbd8, Lpin1, Nfia, Snx25, Has3, Tram2,
Arrdc4, Ibtk, AC068987.1, Prkar1a, Vps54, Cxxc5, Pcmtd1, Gdf11, Fnbp4, Pip5k1c, Gramd1b, Cnnm4, Rnf141, Dcbld1, Neurl1b, Adam10, Tacc2, Tulp4, Fmn2, Faslg, Rab23, Ing5, Ano8, Rps6ka4, Dcp1a,
Tbx20, Grk5, Fam133b, Hoxc8, Nsg1, Nptn, Kcnk10, Prc1, Pcdh20, Ing2, Hoxd10, Iqgap2, Dtx2, Slc9a1, Grm7, Creb3l2, Col27a1, Appl1, Qser1, Rassf3, Edem1, C10orf118, Npc1, Robo2, Hcn2,
Pdzd2, Itprid2, Mier3, Ptprk, Sema3a, Irs2, Sh3pxd2a, Mark1, Fzd10, Fnip2, Gnaq, Pik3ap1, Rrbp1, Lmbr1l, Slc41a1, Idh1, Mtdh, Chsy3, Hoxc4, Chst7, Gfpt2, Scn8a

Score weaker than -0.2, or not scored (447):
Abhd13 Abi2 AC012123.1 Adam19 Adamtsl1 Adgra2 Ado Aff1 Aff4 Aggf1 Ago3 Ahcyl1 Akap1 Akap10 Alx4 Angptl2 Ankrd13c Anp32e Aqp2 Arhgef17 Arid1b Arl5b Arpc2 Arpp19 Astn1
Asxl2 Atg14 Atosa Atp7a Atrx Atxn1l Atxn7 Avl9 Axl Azin1 B3galt2 Bach1 Bak1 Baz2a Bcl2l14 Bcl9 Bgn Bicral Bmp2k Bmp7 Bmpr1a Bmpr2 Brms1l Brwd1 C11orf87
C18orf25 C20orf112 C5orf30 C6orf62 Cacna1c Cacna1h Cacna2d1 Cald1 Calm3 Casz1 Cbfa2t3 Ccdc171 Ccdc71l Ccnl2 Cdc42 Cdc42bpa Cdc42ep2 Cdk16 Cebpa Celf2 Cend1 Cep350 Cerk Cfl2 Chd9
Chka Chrm5 Clec16a Clip4 Clpx Cnot2 Cnst Cntn4 Col19a1 Coro2a Cpeb1 Cplx1 Csmd1 Ctnnbip1 Cttnbp2 Cul3 Cyp2s1 Daam1 Dag1 Dcaf8 Dcc Dclk2 Dcx Ddi2 Ddx3x
Desi1 Diras1 Dlgap2 Dmxl1 Dnajc30 Dock4 Dpp8 Dpy30 Dusp6 Dyrk2 E2f3 Ebag9 Efr3a Egr2 Eif5b Elfn2 Elk4 Eloa Entpd4 Epc2 Epg5 Epha8 Eps8 Erbin Erc2
Ext1 Ezh2 Fam20c Fam76b Fam81a Fbn1 Fbxl17 Fbxo28 Fbxo32 Fbxo33 Fhip2a Fhl2 Fkbp1a Foxg1 Foxn3 Foxp1 Frs2 Fry Fryl Fst Fstl1 Fubp1 Fxr1 Gan Gatad2b
Gclm Gid4 Glce Golga3 Golga7 Gpatch8 Gpc6 Gpr158 Gpr173 Gprc5a Greb1l Gria1 Grid2 Grm2 H3f3b Hecw1 Heg1 Herc2 Hhip Hipk1 Hmga2 Hnf1b Hnrnpa0 Hnrnpu Hoxa3
Hoxb8 Hoxc11 Hoxc12 Hoxd11 Ibsp Ikzf2 Insig1 Insyn2a Insyn2b Itm2b Itpripl2 Jade2 Jarid2 Jmy Kcnc4 Kcnd2 Kcnh1 Kcnj3 Kcnk3 Kcnn3 Kdm2a KIAA1211 KIAA1644 Kif5b Klf2
Klf3 Klhl11 Klhl14 Klhl18 Klhl29 Klhl3 Kmt2e Krt1 Ldlrad4 Lgalsl Lin54 Lpp Lratd1 Lrch1 Lrrc20 Lrrc8b Luzp1 Lyst Mafk Map1b Mapk8 Marchf3 Marchf8 Mat2b Mbnl3
Mboat2 Med29 Mfhas1 Mitf Mmp16 Morc3 Mtf2 Mycbp2 Myh9 Myo10 Myo18a Myo5a Myt1l N4bp2 Naa15 Naa50 Nacc2 Nbeal1 Nckap5 Ncoa1 Nectin1 Negr1 Neto1 Nfat5 Nfatc2ip
Nfic Nhlh2 Nipbl Nlk Nol7 Nomo1 NOMO2 Notch1 Npas3 Nras Nrg1 Nsd3 Nsf Nucks1 Nudcd3 Nufip2 Nutf2 Osbpl8 Oser1 Otud4 Oxsr1 Paip1 Palld Panx1 Papola
Pax5 Paxbp1 Pcdh1 Pcdh10 Pcdh11x Pcyt1b Pdhb Pds5a Pds5b Pdzd8 Pgam1 Phldb2 Pik3ca Pik3cb Pikfyve Pip4k2c Pitpna Pitpnc1 Pitpnm2 Plekha6 Plekhg3 Pmepa1 Pnisr Ppargc1b Ppcs
Ppip5k2 Ppp1r9a Ppp6c Prdm16 Prkab2 Prkar1b Prkce Prox1 Prrc2b Ptprd Purg Pwwp2a Qki Rab11fip2 Rab14 Rab3c Ranbp9 Rap1a Rbm15b Rbm27 Rbpj Rbpms2 Rcor1 Rest Rfx3
Rfx7 Rgl1 Rnf157 Rnf44 Rora RP1-170O19.20 RP11-1055B8.7 RP11-766F14.2 Rps6kb1 Runx1t1 Ryr3 S1pr1 Sar1b Satb2 Sbk1 Sbno1 Scube3 Sdc3 Sertad2 Sestd1 Setd1b Setd5 Setd7 Sfmbt2 Sfxn1
Sgcd Sh3d19 Sik2 Sim2 Ski Slc12a2 Slc16a10 Slc1a1 Slc38a2 Slc44a1 Slc45a3 Slc45a4 Slc8a1 Slc9a7 Smad6 Smarca5 Smim14 Smurf1 Snai1 Snap91 Snx2 Snx30 Sobp Socs5 Socs6
Sorl1 Sort1 Sox11 Sp1 Sptbn4 Srpk2 Stag2 Stau2 Stk39 Strn Styx Syt2 Tbc1d12 Tbc1d19 Tbl1xr1 Tbx3 Tcf4 Tecpr2 Tet2 Tfdp2 Tgif1 Tnpo1 Tnrc6b Togaram2 Top1
Tpbgl Tpcn1 Traf3 Trim36 Trio Trip12 Trpm3 Tssk6 Ttc14 Ttc28 Ttc9 Tub Twf1 Twist1 Ube2g1 Unc79 Upf2 Usf2 Usp36 Usp44 Vwa5b2 Wdfy3 Wrnip1 Wwc1 Xkr7
Yipf4 Zbtb10 Zbtb18 Zbtb20 Zbtb34 Zbtb46 Zc3h12b Zdhhc21 Zdhhc3 Zfhx4 Zfp148 Zfp385d Zfp469 Zfp496 Zfp512b Zfp521 Zfp597 Zfp652 Zfp654 Zfpm2 ZNF451 ZNF827

microRNA family: miR-25-3p/32-5p/92-3p/363-3p (seed AUUGCAC)
Members: rno-miR-25-3p CAUUGCACUUGUCUCGGUCUGA; rno-miR-32-5p UAUUGCACAUUACUAAGUUGCA; rno-miR-363-3p AAUUGCACGGUAUCCAUCUGU; rno-miR-92a-3p UAUUGCACUUGUCCCGGCCUG; rno-miR-92b-3p UAUUGCACUCGUCCCGGCCUCC
